Protein biosynthesis > organelle machinery > plastidial ribosome > plastidial ribosome-associated proteins > ribosome biogenesis factor (PAC)
Eragrostis curvula, MapMan bin assignment (PLAZA 5.0)

Identifier: 17.7.2.3.2
Parent bin: Protein biosynthesis > organelle machinery > plastidial ribosome > plastidial ribosome-associated proteins

Genes assigned to this bin (1):
- EJB05_35411
